Escherichia coli DH1Ec095

Carbohydrate-active enzymes of this genome, by CAZy family (locus or protein name [GenBank protein]).
Taxonomy ID: 562
Lineage: cellular organisms; Bacteria; Pseudomonadati; Pseudomonadota; Gammaproteobacteria; Enterobacterales; Enterobacteriaceae; Escherichia
Glycoside Hydrolases (GH) in 46 proteins; GlycosylTransferases (GT) in 42 proteins; Carbohydrate Esterases (CE) in 5 proteins; Carbohydrate-Binding Modules (CBM) in 10 proteins

GH1
  ADS71_13960 [AKR23279.1]
  ADS71_14910 [AKR23286.1]
  ADS71_19175 [AKR22535.1]
GH2
  ADS71_08305 [AKR20524.1]
  ADS71_15800 (EbgA) [AKR21901.1]
  ADS71_01775 (LacZ) [AKR19319.1]
GH3
  ADS71_05585 [AKR20018.1]
  ADS71_10990 [AKR21017.1]
GH4
  ADS71_18955 (fragment) [AKR22495.1]
  ADS71_21230 [AKR22897.1]
  ADS71_08920 [AKR20638.1]
GH8
  ADS71_18125 [AKR22333.1]
GH13
  ADS71_09945 [AKR20831.1]
  ADS71_18355 (MalS) [AKR22378.1]
  ADS71_06705 [AKR20224.1]
  ADS71_21820 [AKR23002.1]
GH23
  ADS71_06045 (EmtA) [AKR20106.1]
  ADS71_22685 [AKR23160.1]
  ADS71_13160 [AKR21428.1]
  ADS71_15215 (MltC) [AKR21796.1]
GH23+CBM50+CBM50
  ADS71_01070 (MltD) [AKR19190.1]
GH24
  ADS71_02770 [AKR19504.1]
  ADS71_07995 [AKR20465.1]
GH25
  ADS71_10830 [AKR20987.1]
GH31
  ADS71_18800 [AKR22466.1]
  ADS71_19955 [AKR22667.1]
GH37
  ADS71_18060 (TreF) [AKR22323.1]
  ADS71_06065 (TreA) [AKR20110.1]
GH38
  ADS71_03695 [AKR19674.1]
GH43+CBM91
  ADS71_01400 [AKR19248.1]
GH63
  ADS71_15820 [AKR21905.1]
GH65
  ADS71_06740 [AKR20231.1]
GH73
  ADS71_18350 [AKR22377.1]
  ADS71_05455 (FlgJ) [AKR19992.1]
GH77
  ADS71_17520 (MalQ) [AKR22223.1]
GH102
  ADS71_14455 (MltA) [AKR21655.1]
GH103
  ADS71_13885 [AKR21547.1]
GH186
  ADS71_05290 (MdoG) [AKR19960.1]
  ADS71_07315 (MdoD) [AKR20334.1]
GHnc
  ADS71_14670 (fragment) [AKR21694.1]
  ADS71_05535 [AKR20008.1]
GT2
  ADS71_18135 (BcsA) [AKR22335.1]
  ADS71_12130 [AKR21234.1]
  ADS71_10590 [AKR20941.1]
  ADS71_10610 [AKR20945.1]
  ADS71_05240 [AKR19952.1]
  ADS71_18595 [AKR22425.1]
  ADS71_01870 [AKR19335.1]
  ADS71_05295 [AKR23215.1]
  ADS71_11640 [AKR21139.1]
GT4
  ADS71_10475 [AKR20919.1]
  ADS71_18660 [AKR22438.1]
  ADS71_10565 [AKR20936.1]
  ADS71_10535 [AKR20930.1]
  ADS71_18675 [AKR22441.1]
GT5
  ADS71_17580 (GlgA) [AKR22234.1]
GT8
  ADS71_18650 [AKR22436.1]
  ADS71_18655 [AKR22437.1]
GT9
  ADS71_18620 [AKR22430.1]
  ADS71_18625 [AKR22431.1]
  ADS71_18680 [AKR22442.1]
  ADS71_18635 [AKR22433.1]
GT19
  ADS71_00920 (LpxB) [AKR19166.1]
GT20
  ADS71_09785 [AKR20802.1]
GT26
  ADS71_19535 [AKR22595.1]
GT28
  ADS71_00460 (MurG) [AKR19078.1]
GT30
  ADS71_18685 [AKR22443.1]
GT35
  ADS71_17575 [AKR22233.1]
  ADS71_17525 [AKR22224.1]
GT51
  ADS71_17415 (MrcA) [AKR22203.1]
  ADS71_16450 (MtgA) [AKR22022.1]
  ADS71_12965 [AKR21390.1]
  ADS71_00760 (MrcB) [AKR19134.1]
GT56
  ADS71_19525 [AKR22593.1]
GT73
  ADS71_18640 [AKR22434.1]
GT83
  ADS71_11655 (ArnT) [AKR21142.1]
GT113
  ADS71_10485 [AKR20921.1]
GT119
  ADS71_03205 [AKR19586.1]
  ADS71_00455 [AKR19077.1]
GT120
  ADS71_19530 [AKR22594.1]
GT121
  ADS71_18630 [AKR22432.1]
GT131
  ADS71_10490 [AKR20922.1]
GTnc
  ADS71_10600 [AKR20943.1]
CE4+GH153
  ADS71_05245 (PgaB) [AKR19953.1]
CE8
  ADS71_03910 [AKR19709.1]
CE9
  ADS71_03400 (NagA) [AKR19618.1]
  ADS71_16080 (fragment) [AKR21954.1]
CE11
  ADS71_00490 (LpxC) [AKR19084.1]
CBM5+CBM5+CBM5+CBM5+CBM5+GH18
  ADS71_17120 [AKR22145.1]
CBM34+GH13
  ADS71_02080 [AKR19372.1]
CBM48+GH13
  ADS71_17595 [AKR22237.1]
  ADS71_17590 [AKR22236.1]
CBM50
  ADS71_14725 [AKR21703.1]
  ADS71_14095 (NlpD) [AKR21585.1]
  ADS71_09595 [AKR20766.1]
  ADS71_13700 [AKR21519.1]